MapMan bin: Protein biosynthesis > ribosome biogenesis > large ribosomal subunit (LSU) > LSU proteome > component RPP1
Species: Beta vulgaris subsp. vulgaris
Database: MapMan bin assignment (MapMan store resource 534)
Identifier: 17.1.2.1.46
Parent bin: Protein biosynthesis > ribosome biogenesis > large ribosomal subunit (LSU) > LSU proteome

Genes assigned to this bin (2):
- bv_022280_hgre
- bv1_002180_rrwi
